L-proline degradation into L-glutamate in Megalodesulfovibrio gigas DSM 1382 = ATCC 19364

Class: Amino-acid degradation. Proteins placed by automatic annotation (unreviewed entries).

Sub-pathway: L-glutamate from L-proline
Step 2 of 2: L-glutamate gamma-semialdehyde dehydrogenase (EC 1.2.1.88). Genes: DGI_1989 (T2GB03)
  L-glutamate 5-semialdehyde + NAD(+) + H2O = L-glutamate + NADH + 2 H(+) [RHEA:30235]
